Organism: Homo sapiens

Components:
- RNASE1 (Ribonuclease pancreatic, UniProt P07998)
- HNRNPA1 (Heterogeneous nuclear ribonucleoprotein A1, UniProt P09651)
- HNRNPA2B1 (Heterogeneous nuclear ribonucleoproteins A2/B1, UniProt P22626)
- HNRNPH3 (Heterogeneous nuclear ribonucleoprotein H3, UniProt P31942)
- HNRNPA3 (Heterogeneous nuclear ribonucleoprotein A3, UniProt P51991)
- HNRNPA0 (Heterogeneous nuclear ribonucleoprotein A0, UniProt Q13151)
- HNRNPD (Heterogeneous nuclear ribonucleoprotein D0, UniProt Q14103)
- HNRNPA1L2 (Heterogeneous nuclear ribonucleoprotein A1-like 2, UniProt Q32P51)
- HNRNPAB (Heterogeneous nuclear ribonucleoprotein A/B, UniProt Q99729)

hu.MAP: huMAP3_10595.1
Evidence: machine learning method evidence used in automatic assertion (ECO:0008004)

Complex: Predicted complex HNRNPA0-HNRNPA1-HNRNPA1L2-HNRNPA2B1 and others
Complex Portal accession: CPX-23882